MapMan bin: Chromatin organisation > post-translational histone modification > histone lysine methylation > class-I histone methyltransferase activities > PRC2 histone methylation complex > associated protein factors > PRC2-recruiting factor (TRB)
Species: Magnolia biondii
Database: MapMan bin assignment (PLAZA 5.0)
Identifier: 12.3.3.2.1.2.1
Parent bin: Chromatin organisation > post-translational histone modification > histone lysine methylation > class-I histone methyltransferase activities > PRC2 histone methylation complex > associated protein factors

Genes assigned to this bin (1):
- MBI18_g10585_MAGBIO
